A KEGG organism pathway
Organism: Paenibacillus thiaminolyticus (Prokaryotes > Bacteria > Bacilli > Paenibacillus)
Projected from a reference pathway through KEGG orthologs, so not all of it need apply to this organism.
Only part of this genome's gene assignments is listed here.

Interactions and regulation (reference wiring, genes placed by orthology):
  Orthophosphate is linked to NDS46_21325 [phoR] (relation type not given).
  Bacitracin/Ramoplanin A2/Vancomycin is linked to NDS46_06255 [liaS]/NDS46_22155 [liaS] (relation type not given).
  Oxygen is linked to NDS46_18015 [resE] (relation type not given).
  walK activates yycF by phosphorylation.
  The complex of NDS46_10800 [cheA] + NDS46_08205 [mcp]/NDS46_24845 [mcp] activates NDS46_10795 [cheB] by phosphorylation.
  NDS46_10795 [cheB] inhibits NDS46_08205 [mcp]/NDS46_24845 [mcp] by demethylation.
  NDS46_05940 [cheR]/NDS46_17820 [cheR] activates NDS46_08205 [mcp]/NDS46_24845 [mcp] by methylation.
  (S)-Malate is linked to dcuS (relation type not given).
  L-Glutamine is linked to NDS46_25290 [glnK] (relation type not given).
  flgM inhibits NDS46_10825 [fliA].

Genes:
  NDS46_02485: NADP-dependent malic enzyme [K00027; EC 1.1.1.38]
  NDS46_02500: NAD-dependent malic enzyme [K00027; EC 1.1.1.38]
  NDS46_08360: NAD-dependent malic enzyme [K00027; EC 1.1.1.38]
  NDS46_16050: NADP-dependent malic enzyme [K00027; EC 1.1.1.38]
  NDS46_16715: nitrate reductase subunit alpha [K00370; EC 1.7.5.1, 1.7.99.-]
  narH (NDS46_16710): nitrate reductase subunit beta [K00371; EC 1.7.5.1, 1.7.99.-]
  narI (NDS46_16700): respiratory nitrate reductase subunit gamma [K00374; EC 1.7.5.1, 1.7.99.-]
  NDS46_21310: cytochrome ubiquinol oxidase subunit I [K00425; EC 7.1.1.7]
  NDS46_25260: cytochrome ubiquinol oxidase subunit I [K00425; EC 7.1.1.7]
  NDS46_28720: cytochrome ubiquinol oxidase subunit I [K00425; EC 7.1.1.7]
  NDS46_02245: cytochrome d ubiquinol oxidase subunit II [K00426; EC 7.1.1.7]
  NDS46_21315: cytochrome d ubiquinol oxidase subunit II [K00426; EC 7.1.1.7]
  NDS46_25265: cytochrome d ubiquinol oxidase subunit II [K00426; EC 7.1.1.7]
  cydB (NDS46_28715): cytochrome d ubiquinol oxidase subunit II [K00426; EC 7.1.1.7]
  NDS46_05940: protein-glutamate O-methyltransferase CheR [K00575; EC 2.1.1.80]
  NDS46_17820: protein-glutamate O-methyltransferase CheR [K00575; EC 2.1.1.80]
  NDS46_06520: acetyl-CoA C-acetyltransferase [K00626; EC 2.3.1.9]
  NDS46_13805: acetyl-CoA C-acetyltransferase [K00626; EC 2.3.1.9]
  NDS46_10270: alkaline phosphatase [K01077; EC 3.1.3.1]
  NDS46_16410: alkaline phosphatase [K01077; EC 3.1.3.1]
  glsA (NDS46_11240): glutaminase A [K01425; EC 3.5.1.2]
  citF (NDS46_02480): citrate lyase subunit alpha [K01643; EC 2.8.3.10]
  citE (NDS46_02475): citrate (pro-3S)-lyase subunit beta [K01644; EC 4.1.3.34]
  citD (NDS46_02470): citrate lyase subunit gamma (acyl carrier protein) [K01646]
  wecB (NDS46_27675): UDP-N-acetylglucosamine 2-epimerase (non-hydrolyzing) [K01791; EC 5.1.3.14]
  citC (NDS46_02490): [citrate (pro-3S)-lyase] ligase [K01910; EC 6.2.1.22]
  glnA (NDS46_17245): type I glutamate--ammonia ligase [K01915; EC 6.3.1.2]
  glnA (NDS46_22105): type I glutamate--ammonia ligase [K01915; EC 6.3.1.2]
  NDS46_06590: COX15/CtaA family protein [K02259; EC 1.17.99.9]
  NDS46_16090: COX15/CtaA family protein [K02259; EC 1.17.99.9]
  cpaB (NDS46_30810): pilus assembly protein CpaB [K02279]
  NDS46_24180: CpaF family protein [K02283; EC 7.4.2.8]
  dnaA (NDS46_00005): chromosomal replication initiator protein [K02313]
  flgM (NDS46_27395): negative regulator of flagellin synthesis FlgM [K02398]
  NDS46_10825: FliA/WhiG family RNA polymerase sigma factor [K02405]
  NDS46_27340: flagellin [K02406]
  NDS46_12080: PAS domain S-box protein [K02491; EC 2.7.13.3]
  NDS46_24165: Flp1 family type IVb pilin [K02651]
  NDS46_08205: methyl-accepting chemotaxis protein [K03406]
  NDS46_24845: methyl-accepting chemotaxis protein [K03406]
  NDS46_10800: chemotaxis protein CheA [K03407; EC 2.7.13.3]
  NDS46_10795: chemotaxis response regulator protein-glutamate methylesterase [K03412; EC 3.1.1.61, 3.5.1.44]
  csrA (NDS46_27365): carbon storage regulator [K03563]
  citG (NDS46_02505): triphosphoribosyl-dephospho-CoA synthase CitG [K05966; EC 2.4.2.52]
  NDS46_15735: nickel-dependent hydrogenase large subunit [K06281; EC 1.12.99.6]
  NDS46_15740: hydrogenase small subunit [K06282; EC 1.12.99.6]
  NDS46_02335: D-alanyl-D-alanine carboxypeptidase family protein [K07260; EC 3.4.17.14]
  NDS46_15100: M15 family metallopeptidase [K07260; EC 3.4.17.14]
  NDS46_21325: cell wall metabolism sensor histidine kinase WalK [K07636; EC 2.7.13.3]
  NDS46_18015: cell wall metabolism sensor histidine kinase WalK [K07651; EC 2.7.13.3]
  walK (NDS46_29480): cell wall metabolism sensor histidine kinase WalK [K07652; EC 2.7.13.3]
  yycF (NDS46_29485): two-component system, OmpR family, response regulator VicR [K07668]
  NDS46_19255: HAMP domain-containing histidine kinase [K07697; EC 2.7.13.3]
  spo0A (NDS46_18345): two-component system, response regulator, stage 0 sporulation protein A [K07699]
  NDS46_00720: sensor histidine kinase [K07704; EC 2.7.13.3]
  NDS46_25290: sensor histidine kinase [K07717; EC 2.7.13.3]
  NDS46_01880: sensor histidine kinase [K07718; EC 2.7.13.3]
  NDS46_04415: sensor histidine kinase [K07718; EC 2.7.13.3]
  NDS46_05475: histidine kinase [K07718; EC 2.7.13.3]
  NDS46_07010: sensor histidine kinase [K07718; EC 2.7.13.3]
  NDS46_10060: sensor histidine kinase [K07718; EC 2.7.13.3]
  NDS46_12820: sensor histidine kinase [K07718; EC 2.7.13.3]
  NDS46_18755: sensor histidine kinase [K07718; EC 2.7.13.3]
  NDS46_18990: histidine kinase [K07718; EC 2.7.13.3]
  NDS46_27845: sensor histidine kinase [K07718; EC 2.7.13.3]
  NDS46_27430: sensor histidine kinase [K07777; EC 2.7.13.3]
  NDS46_24285: sensor histidine kinase [K07778; EC 2.7.13.3]
  NDS46_29270: sensor histidine kinase [K07778; EC 2.7.13.3]
  NDS46_24290: fatty acid desaturase [K10255; EC 1.14.19.23, 1.14.19.45]
  NDS46_25335: MFS transporter [K11382]
  dcuS (NDS46_12085): DcuS/MalK family sensor histidine kinase [K11614; EC 2.7.13.3]
  NDS46_06255: sensor histidine kinase [K11617; EC 2.7.13.3]
  NDS46_22155: sensor histidine kinase [K11617; EC 2.7.13.3]
  liaF (NDS46_06250): lia operon protein LiaF [K11622]
  NDS46_12000: HAMP domain-containing histidine kinase [K11633; EC 2.7.13.3]
  NDS46_15195: flippase-like domain-containing protein [K14205; EC 2.3.2.3]
  NDS46_15835: HAMP domain-containing histidine kinase [K18345; EC 2.7.13.3]
  NDS46_26035: HAMP domain-containing histidine kinase [K18345; EC 2.7.13.3]
  NDS46_15080: VanW family protein [K18346]
  vanT (NDS46_12320): serine racemase VanT catalytic subunit [K18348; EC 5.1.1.18, 5.1.1.1]
  vanG (NDS46_12310): D-alanine--D-serine ligase VanG [K18856; EC 6.3.2.35]
  NDS46_12315: D-alanyl-D-alanine carboxypeptidase family protein [K18866; EC 3.4.13.22, 3.4.17.14]
  NDS46_04485: HAMP domain-containing histidine kinase [K18940; EC 2.7.13.3]
  NDS46_12140: HAMP domain-containing histidine kinase [K18940; EC 2.7.13.3]
  NDS46_03550: HAMP domain-containing histidine kinase [K20487; EC 2.7.13.3]
  NDS46_17045: low molecular weight phosphotyrosine protein phosphatase [K25307; EC 3.1.3.48]

The pathway described above: Two-component system - Paenibacillus thiaminolyticus
KEGG pathway pthi02020
Class: Environmental Information Processing > Signal transduction
